Organism: Fuscovulum blasticum 285, genome GCF_003071405.1 (Alphaproteobacteria); 5 of 8 orthologous groups of one pathway present.

- UbiE, Ubiquinone/menaquinone biosynthesis C-methylase UbiE/MenG (COG2226): B6K69_RS07485 (WP_108644833.1, 204 aa), B6K69_RS07665 (WP_228156835.1, 223 aa), B6K69_RS10000 (WP_107672679.1, 250 aa), B6K69_RS10690 (WP_164681937.1, 208 aa), B6K69_RS10765 (WP_108643780.1, 279 aa), B6K69_RS13560 (WP_108644160.1, 207 aa), B6K69_RS14790 (WP_228156750.1, 236 aa)
- CypX, Cytochrome P450 (COG2124; EC 1.14.14.46): B6K69_RS03240 (WP_108642761.1, 393 aa), B6K69_RS03900 (WP_108642852.1, 457 aa), B6K69_RS12850 (WP_108644066.1, 453 aa)
  a C2-C8-saturated long-chain fatty acyl-[ACP] + 2 reduced [flavodoxin] + 3 O2 = 6-carboxyhexanoyl-[ACP] + a fatty aldehyde + 2 oxidized [flavodoxin] + 3 H2O + 3 H(+)
- BioF, 7-keto-8-aminopelargonate synthetase (COG0156; EC 2.3.1.47): B6K69_RS02760 (WP_108642694.1, 409 aa), B6K69_RS03545 (WP_108642804.1, 403 aa), B6K69_RS04645 (WP_108642957.1, 398 aa)
  6-carboxyhexanoyl-[ACP] + L-alanine + H(+) = (8S)-8-amino-7-oxononanoate + holo-[ACP] + CO2
- BioA, Adenosylmethionine-8-amino-7-oxononanoate aminotransferase (COG0161; EC 2.6.1.62): B6K69_RS03590 (WP_108642811.1, 459 aa), B6K69_RS16980 (WP_108644645.1, 466 aa)
  (8S)-8-amino-7-oxononanoate + S-adenosyl-L-methionine = S-adenosyl-4-methylsulfanyl-2-oxobutanoate + (7R,8S)-7,8-diammoniononanoate
- BirA2, Biotin-protein ligase (COG0340; EC 6.3.4.15): B6K69_RS00520 (WP_108642398.1, 243 aa)
  biotin + L-lysyl-[protein] + ATP = N(6)-biotinyl-L-lysyl-[protein] + AMP + diphosphate + H(+)
Not found in this genome: BioW (COG1424), BioD (COG0132), BioB (COG0502)

Pathway or system: Biotin biosynthesis.
